Organism: Vigna angularis
Source: PlantRegMap
Method: promoter motif matches that lie in conserved elements or pass the FunTFBS conservation filter

Targets with a functional binding site (FunTFBS) (64):
Vang0004ss01200, Vang0005s00150, Vang0010ss03070, Vang0016ss00410, Vang0032ss02220, Vang0069ss01220, Vang0082s00050, Vang0159s00160, Vang0164s00420, Vang01g07450, Vang01g08300, Vang01g18870, Vang0200s00220, Vang0200s00280, Vang02g02210, Vang02g02420, Vang02g07900, Vang03g00950, Vang03g02450, Vang03g03620, Vang03g03780, Vang03g07370, Vang03g09280, Vang03g11160, Vang04g00860,
Vang04g05740, Vang04g07400, Vang04g11360, Vang04g13100, Vang04g17460, Vang0533s00060, Vang0577s00030, Vang05g01670, Vang05g02890, Vang05g03750, Vang05g04330, Vang05g05400, Vang05g08880, Vang06g07100, Vang06g07380, Vang06g07410, Vang06g10350, Vang06g13780, Vang06g15520, Vang06g19370, Vang06g25720, Vang0713s00020, Vang08g06610, Vang0900s00020, Vang0963s00010,
Vang0998s00030, Vang09g03250, Vang10g03290, Vang10g04600, Vang10g06480, Vang11g01830, Vang11g09430, Vang11g13860, Vang11g14990, Vang11g15410, Vang11g16250, Vang11g16320, Vang11g17260, Vang11g18860

Targets with a motif in a conserved element (246):
Vang05g03220 Vang11g04530 Vang09g02110 Vang0648s00060 Vang11g02160 Vang10g04000 Vang03g17440 Vang05g00480 Vang07g02910 Vang0145s00550 Vang0263s00050 Vang09g03410 Vang07g06980 Vang11g02500 Vang09g08820 Vang0309s00330 Vang0537s00070 Vang03g12740 Vang08g04610 Vang06g08110 Vang0308s00250 Vang11g08210 Vang0309s00230 Vang06g14550 Vang05g06000
Vang03g11770 Vang0206s00310 Vang0065s00450 Vang11g04790 Vang02g15410 Vang04g13950 Vang01g17030 Vang0045ss01810 Vang02g05600 Vang0010ss02660 Vang11g13030 Vang06g06950 Vang0057ss00630 Vang0052ss00220 Vang0057s00580 Vang0319s00050 Vang08g02520 Vang09g08460 Vang0145s00640 Vang0041s00520 Vang0692s00060 Vang04g15290 Vang0013ss00570 Vang11g14230 Vang0291s00050
Vang04g04120 Vang04g16470 Vang01g08660 Vang0065ss00220 Vang0057ss01520 Vang0109s00240 Vang05g03120 Vang04g15060 Vang04g15320 Vang0058ss00260 Vang04g08050 Vang06g15020 Vang06g18070 Vang04g14330 Vang09g05350 Vang0010ss00970 Vang09g08380 Vang0057ss01380 Vang1021s00010 Vang11g16960 Vang03g01720 Vang0069ss00020 Vang04g14000 Vang05g09390 Vang0027ss00630
Vang01g03520 Vang0121s00710 Vang01g08280 Vang0027ss00780 Vang04g06480 Vang06g16910 Vang06g16650 Vang04g16670 Vang03g17880 Vang0126s00060 Vang0002ss01470 Vang04g05910 Vang04g01760 Vang11g12740 Vang0021ss02550 Vang01g18980 Vang11g06480 Vang04g12600 Vang0057ss02210 Vang0005s01540 Vang0134s00310 Vang0126s00090 Vang06g19020 Vang11g13590 Vang0029ss00050
Vang04g01500 Vang04g13410 Vang05g10190 Vang07g07390 Vang06g20650 Vang07g05780 Vang0236s00150 Vang0263s00020 Vang0134s00630 Vang06g25090 Vang01g05980 Vang04g00300 Vang0013ss00580 Vang08g02480 Vang0002ss00290 Vang04g05960 Vang0021ss02400 Vang01g08730 Vang0010ss01220 Vang0033ss01410 Vang01g11910 Vang05g00990 Vang02g08370 Vang05g01900 Vang08g05300
Vang07g01840 Vang01g16750 Vang06g21600 Vang0159s00070 Vang0109s00010 Vang0039ss01490 Vang0004ss01060 Vang09g03530 Vang04g15270 Vang0002ss01270 Vang0322s00140 Vang05g03320 Vang06g01160 Vang0156s00590 Vang03g09930 Vang11g01360 Vang0174s00270 Vang11g08580 Vang05g10120 Vang01g01060 Vang0045ss01660 Vang01g06650 Vang0627s00090 Vang06g16100 Vang0017s01020
Vang06g04710 Vang02g10040 Vang07g07110 Vang11g04500 Vang08g06020 Vang0309s00320 Vang01g16440 Vang03g11110 Vang01g03310 Vang0032ss02040 Vang03g05880 Vang04g11750 Vang03g05670 Vang0022ss03680 Vang06g22560 Vang0190s00110 Vang05g02330 Vang0084s00360 Vang05g02960 Vang05g03260 Vang0084s00070 Vang03g07880 Vang0017s00100 Vang11g04260 Vang0272s00260
Vang07g06040 Vang06g16670 Vang10g00460 Vang06g04760 Vang0010ss01970 Vang0004ss00670 Vang0017s00360 Vang01g11120 Vang0002ss00310 Vang06g12200 Vang0022ss04400 Vang11g13060 Vang06g21630 Vang0363s00120 Vang11g09800 Vang06g15190 Vang06g01200 Vang02g13400 Vang10g07260 Vang0109s00300 Vang0268s00440 Vang05g09300 Vang05g03350 Vang0162s00240 Vang0337s00240
Vang09g04810 Vang06g21210 Vang06g06350 Vang03g18100 Vang11g18770 Vang0335s00090 Vang04g06940 Vang03g12930 Vang0174s00310 Vang06g13380 Vang11g14140 Vang05g07700 Vang05g10770 Vang04g01660 Vang09g09100 Vang06g23370 Vang06g24750 Vang0372s00010 Vang0452s00100 Vang04g03580 Vang02g15620 Vang0045ss01500 Vang05g01000 Vang09g07510 Vang06g17590
Vang0070s00170 Vang02g03620 Vang03g08540 Vang08g00320 Vang0562s00070 Vang06g09870 Vang03g18090 Vang08g00240 Vang01g09190 Vang0033ss00860 Vang02g13600 Vang01g18220 Vang03g02860 Vang0376s00060 Vang0293s00110 Vang02g10480 Vang11g18590 Vang04g00560 Vang1092s00010 Vang0041ss00180 Vang11g11520

Regulon: Vang11g06990 targets
